Xylella fastidiosa subsp. multiplex IVIA6629
============================================

Carbohydrate-active enzymes of this genome, by CAZy family (locus or protein name [GenBank protein]).
Taxonomy ID: 644357
Lineage: cellular organisms; Bacteria; Pseudomonadati; Pseudomonadota; Gammaproteobacteria; Lysobacterales; Lysobacteraceae; Xylella; Xylella fastidiosa
Glycoside Hydrolases (GH) in 33 proteins; GlycosylTransferases (GT) in 29 proteins; Carbohydrate Esterases (CE) in 3 proteins; Carbohydrate-Binding Modules (CBM) in 5 proteins

GH2
  ACNJAB_10550 [YDM88172.1]
GH3
  ACNJAB_09280 (BglX) [YDM87950.1]
  ACNJAB_05935 (NagZ) [YDM89416.1]
  ACNJAB_03275 [YDM88967.1]
  ACNJAB_10555 [YDM88173.1]
GH5
  ACNJAB_11735 (fragment) [YDM89602.1]
GH5+CBM63
  ACNJAB_10715 [YDM88200.1]
GH6+CBM2
  ACNJAB_02830 [YDM88890.1]
GH18
  ACNJAB_10540 [YDM88170.1]
GH20
  ACNJAB_10545 [YDM88171.1]
GH23
  ACNJAB_07380 [YDM89538.1]
  ACNJAB_10280 [YDM88127.1]
GH24
  ACNJAB_05750 [YDM89382.1]
  ACNJAB_08115 [YDM87741.1]
  ACNJAB_06155 [YDM87390.1]
  ACNJAB_01985 [YDM88747.1]
  ACNJAB_08370 [YDM87788.1]
  ACNJAB_06725 [YDM87494.1]
  ACNJAB_09080 (fragment) [YDM87915.1]
  ACNJAB_09875 [YDM88057.1]
  ACNJAB_04895 [YDM89236.1]
GH25
  ACNJAB_06060 (fragment) [YDM89519.1]
GH28
  ACNJAB_07960 [YDM87713.1]
GH29
  ACNJAB_11760 [YDM89604.1]
  ACNJAB_00385 [YDM88483.1]
GH35
  ACNJAB_10575 [YDM88176.1]
GH92
  ACNJAB_10570 [YDM88175.1]
GH103
  ACNJAB_05245 (MltB) [YDM89291.1]
GH125
  ACNJAB_10565 [YDM88174.1]
GH144
  ACNJAB_07855 [YDM87695.1]
GH186
  ACNJAB_11630 [YDM88347.1]
GHnc
  ACNJAB_08515 (MltG) [YDM89549.1]
  ACNJAB_05250 [YDM89292.1]
GT2
  ACNJAB_00710 [YDM88537.1]
  ACNJAB_04645 (MdoH) [YDM89190.1]
  ACNJAB_03425 [YDM88992.1]
  ACNJAB_05675 [YDM89370.1]
  ACNJAB_04595 [YDM89499.1]
  ACNJAB_04590 [YDM89182.1]
  ACNJAB_08815 [YDM87869.1]
GT4
  ACNJAB_06945 [YDM87537.1]
  ACNJAB_00365 [YDM88480.1]
  ACNJAB_05970 [YDM89422.1]
  ACNJAB_10395 [YDM88146.1]
  ACNJAB_10360 [YDM88140.1]
GT4+GT4
  ACNJAB_08835 [YDM87873.1]
  ACNJAB_10350 [YDM88138.1]
GT9
  ACNJAB_05115 [YDM89269.1]
GT19
  ACNJAB_01655 (LpxB) [YDM88693.1]
GT26
  ACNJAB_05955 [YDM89420.1]
GT28
  ACNJAB_10765 (MurG) [YDM88209.1]
GT30
  ACNJAB_00380 (WaaA) [YDM89429.1]
GT51
  ACNJAB_09575 [YDM88000.1]
  ACNJAB_05510 (PbpC) [YDM89337.1]
  ACNJAB_04540 (MtgA) [YDM89176.1]
  ACNJAB_10365 (MrcB) [YDM89573.1]
GT70
  ACNJAB_05960 [YDM89516.1]
GT83
  ACNJAB_10185 [YDM88110.1]
GT119
  ACNJAB_10770 (FtsW) [YDM88210.1]
  ACNJAB_07570 (RodA) [YDM87646.1]
GT121
  ACNJAB_00370 [YDM88481.1]
  ACNJAB_03420 [YDM88991.1]
CE4
  ACNJAB_06075 (fragment) [YDM89520.1]
CE9
  ACNJAB_06965 (NagA) [YDM87540.1]
CE11
  ACNJAB_10735 (LpxC) [YDM88204.1]
CBM2
  ACNJAB_10685 (fragment) [YDM89578.1]
CBM50
  ACNJAB_10500 [YDM88164.1]
  ACNJAB_10205 [YDM88114.1]